# Solute transport > carrier-mediated transport > MFS superfamily > sugar transporter (SUT/SUC)

Organism: Panicum hallii
Source: MapMan bin assignment (PLAZA 5.0)

Genes assigned to this bin (5):
Pahal.3G517800, Pahal.1G456100, Pahal.9G587900, Pahal.1G279500, Pahal.9G302600

Identifier: 24.2.2.4
Parent bin: Solute transport > carrier-mediated transport > MFS superfamily
